Pathway: Degradation of flavonoids - Persicobacter psychrovividus
KEGG pathway ppsv00946
Organism: Persicobacter psychrovividus (Prokaryotes > Bacteria > Bacteroidota > Persicobacter)
The steps and any description are KEGG's general ones. This genome's genes are matched to them by orthology.
Class: Metabolism > Biosynthesis of other secondary metabolites

[Reactions]
- Daidzin => Daidzein. Daidzin + H2O <=> Daidzein + beta-D-Glucose (R13051, EC 3.2.1.21). Catalysed by beta-glucosidase: PEPS_13650, PEPS_29400, xloA_1 (PEPS_30930), PEPS_30980, xloA_2 (PEPS_34590), PEPS_34660, PEPS_35170, PEPS_35440, PEPS_41030, PEPS_41800, PEPS_42160, xloA_3 (PEPS_45210), PEPS_45300, PEPS_45440.
- Genistin => Genistein. Genistin + H2O <=> Genistein + beta-D-Glucose (R13052, EC 3.2.1.21). Catalysed by beta-glucosidase: PEPS_13650, PEPS_29400, xloA_1, PEPS_30980, xloA_2, PEPS_34660, PEPS_35170, PEPS_35440, PEPS_41030, PEPS_41800, PEPS_42160, xloA_3, PEPS_45300, PEPS_45440.
- Isoquercitrin => Quercetin. Isoquercitrin + H2O <=> Quercetin + beta-D-Glucose (R13065, EC 3.2.1.21). Catalysed by beta-glucosidase: PEPS_13650, PEPS_29400, xloA_1, PEPS_30980, xloA_2, PEPS_34660, PEPS_35170, PEPS_35440, PEPS_41030, PEPS_41800, PEPS_42160, xloA_3, PEPS_45300, PEPS_45440.
- Naringenin 7-O-beta-D-glucoside => Naringenin. Naringenin 7-O-beta-D-glucoside + H2O <=> Naringenin + beta-D-Glucose (R13081, EC 3.2.1.21). Catalysed by beta-glucosidase: PEPS_13650, PEPS_29400, xloA_1, PEPS_30980, xloA_2, PEPS_34660, PEPS_35170, PEPS_35440, PEPS_41030, PEPS_41800, PEPS_42160, xloA_3, PEPS_45300, PEPS_45440.
